One subsystem of EMBL GEMs Natranaerobius trueperi DSM 18760, a genome-scale metabolic model of Natranaerobius trueperi DSM 18760: 76 reactions and 11 genes.
The model file names no subsystems; reactions are grouped by the subsystem or pathway that their identifiers have in BiGG, VMH, KEGG or MetaCyc, so a group may be only a fragment of its pathway.

1. Diacylglycerol kinase (n-C12:0)
   1,2-Diacyl-sn-glycerol (didodecanoyl, n-C12:0) + ATP → ADP + H+ + 1,2-didodecanoyl-sn-glycerol 3-phosphate  (cytosol)
   Genes: WP_089024230.1

2. CDP-diacylglycerol synthetase (n-C12:0), EC 2.7.7.41
   CTP + H+ + 1,2-didodecanoyl-sn-glycerol 3-phosphate → CDP-1,2-didodecanoylglycerol + Diphosphate  (cytosol)
   Genes: WP_089023063.1

3. Phosphatidylglycerol synthase (n-C12:0), EC 2.7.8.5
   CDP-1,2-didodecanoylglycerol + Glycerol 3-phosphate → CMP + H+ + Phosphatidylglycerophosphate (didodecanoyl, n-C12:0)  (cytosol)
   Genes: WP_089023093.1

4. Phosphatidylglycerol phosphate phosphatase (n-C14:0), EC 3.1.3.27
   H2O + Phosphatidylglycerophosphate (didodecanoyl, n-C12:0) → Phosphatidylglycerol (didodecanoyl, n-C12:0) + Phosphate  (cytosol)

5. Phosphatidylserine syntase (n-C12:0), EC 2.7.8.8
   CDP-1,2-didodecanoylglycerol + L-Serine → CMP + H+ + Phosphatidylserine (didodecanoyl, n-C12:0)  (cytosol)
   Genes: WP_089022612.1 or WP_089022846.1

6. Phosphatidylserine decarboxylase (n-C12:0), EC 4.1.1.65
   H+ + Phosphatidylserine (didodecanoyl, n-C12:0) → CO2 + Phosphatidylethanolamine (didodecanoyl, n-C12:0)  (cytosol)
   Genes: WP_089022494.1

7. Diacylglycerol kinase (n-C14:0)
   1,2-Diacyl-sn-glycerol (ditetradecanoyl, n-C14:0) + ATP → ADP + H+ + 1,2-ditetradecanoyl-sn-glycerol 3-phosphate  (cytosol)
   Genes: WP_089024230.1

8. CDP-diacylglycerol synthetase (n-C14:0), EC 2.7.7.41
   CTP + H+ + 1,2-ditetradecanoyl-sn-glycerol 3-phosphate → CDP-1,2-ditetradecanoylglycerol + Diphosphate  (cytosol)
   Genes: WP_089023063.1

9. Phosphatidylglycerol synthase (n-C14:0)
   CDP-1,2-ditetradecanoylglycerol + Glycerol 3-phosphate → CMP + H+ + Phosphatidylglycerophosphate (ditetradecanoyl, n-C14:0)  (cytosol)
   Genes: WP_089023093.1

10. Phosphatidylglycerol phosphate phosphatase (n-C14:0)
   H2O + Phosphatidylglycerophosphate (ditetradecanoyl, n-C14:0) → Phosphatidylglycerol (ditetradecanoyl, n-C14:0) + Phosphate  (cytosol)

11. Phosphatidylserine syntase (n-C14:0)
   CDP-1,2-ditetradecanoylglycerol + L-Serine → CMP + H+ + Phosphatidylserine (ditetradecanoyl, n-C14:0)  (cytosol)
   Genes: WP_089022612.1 or WP_089022846.1

12. Phosphatidylserine decarboxylase (n-C14:0)
   H+ + Phosphatidylserine (ditetradecanoyl, n-C14:0) → CO2 + Phosphatidylethanolamine (ditetradecanoyl, n-C14:0)  (cytosol)
   Genes: WP_089022494.1

13. Diacylglycerol kinase (n-C16:0), EC 2.7.1.107
   1,2-Diacyl-sn-glycerol (dihexadecanoyl, n-C16:0) + ATP → ADP + H+ + 1,2-dihexadecanoyl-sn-glycerol 3-phosphate  (cytosol)
   Genes: WP_089024230.1

14. CDP-diacylglycerol synthetase (n-C16:0), EC 2.7.7.41
   CTP + H+ + 1,2-dihexadecanoyl-sn-glycerol 3-phosphate → CDP-1,2-dihexadecanoylglycerol + Diphosphate  (cytosol)
   Genes: WP_089023063.1

15. Phosphatidylglycerol synthase (n-C16:0), EC 2.7.8.5
   CDP-1,2-dihexadecanoylglycerol + Glycerol 3-phosphate → CMP + H+ + Phosphatidylglycerophosphate (dihexadecanoyl, n-C16:0)  (cytosol)
   Genes: WP_089023093.1

16. Phosphatidylglycerol phosphate phosphatase (n-C16:0), EC 3.1.3.27
   H2O + Phosphatidylglycerophosphate (dihexadecanoyl, n-C16:0) → Phosphatidylglycerol (dihexadecanoyl, n-C16:0) + Phosphate  (cytosol)

17. Phosphatidylserine syntase (n-C16:0), EC 2.7.8.8
   CDP-1,2-dihexadecanoylglycerol + L-Serine → CMP + H+ + Phosphatidylserine (dihexadecanoyl, n-C16:0)  (cytosol)
   Genes: WP_089022612.1 or WP_089022846.1

18. Phosphatidylserine decarboxylase (n-C16:0), EC 4.1.1.65
   H+ + Phosphatidylserine (dihexadecanoyl, n-C16:0) → CO2 + Phosphatidylethanolamine (dihexadecanoyl, n-C16:0)  (cytosol)
   Genes: WP_089022494.1

19. Diacylglycerol kinase (n-C16:1)
   1,2-Diacyl-sn-glycerol (dihexadec-9-enoyl, n-C16:1) + ATP → ADP + H+ + 1,2-dihexadec-9-enoyl-sn-glycerol 3-phosphate  (cytosol)
   Genes: WP_089024230.1

20. CDP-diacylglycerol synthetase (n-C16:1), EC 2.7.7.41
   CTP + H+ + 1,2-dihexadec-9-enoyl-sn-glycerol 3-phosphate → CDP-1,2-dihexadec-9-enoylglycerol + Diphosphate  (cytosol)
   Genes: WP_089023063.1

21. Phosphatidylglycerol synthase (n-C16:1), EC 2.7.8.5
   CDP-1,2-dihexadec-9-enoylglycerol + Glycerol 3-phosphate → CMP + H+ + Phosphatidylglycerophosphate (dihexadec-9-enoyl, n-C16:1)  (cytosol)
   Genes: WP_089023093.1

22. Phosphatidylglycerol phosphate phosphatase (n-C16:1), EC 3.1.3.27
   H2O + Phosphatidylglycerophosphate (dihexadec-9-enoyl, n-C16:1) → Phosphatidylglycerol (dihexadec-9-enoyl, n-C16:1) + Phosphate  (cytosol)

23. Phosphatidylserine syntase (n-C16:1), EC 2.7.8.8
   CDP-1,2-dihexadec-9-enoylglycerol + L-Serine → CMP + H+ + Phosphatidylserine (dihexadec-9-enoyl, n-C16:1)  (cytosol)
   Genes: WP_089022612.1 or WP_089022846.1

24. Phosphatidylserine decarboxylase (n-C16:1), EC 4.1.1.65
   H+ + Phosphatidylserine (dihexadec-9-enoyl, n-C16:1) → CO2 + Phosphatidylethanolamine (dihexadec-9enoyl, n-C16:1)  (cytosol)
   Genes: WP_089022494.1

25. Diacylglycerol kinase (n-C18:0)
   1,2-Diacyl-sn-glycerol (dioctadecanoyl, n-C18:0) + ATP → ADP + H+ + 1,2-dioctadecanoyl-sn-glycerol 3-phosphate  (cytosol)
   Genes: WP_089024230.1

26. CDP-diacylglycerol synthetase (n-C18:0), EC 2.7.7.41
   CTP + H+ + 1,2-dioctadecanoyl-sn-glycerol 3-phosphate → CDP-1,2-dioctadecanoylglycerol + Diphosphate  (cytosol)
   Genes: WP_089023063.1

27. Phosphatidylglycerol synthase (n-C18:0), EC 2.7.8.5
   CDP-1,2-dioctadecanoylglycerol + Glycerol 3-phosphate → CMP + H+ + Phosphatidylglycerophosphate (dioctadecanoyl, n-C18:0)  (cytosol)
   Genes: WP_089023093.1

28. Phosphatidylglycerol phosphate phosphatase (n-C18:0), EC 3.1.3.27
   H2O + Phosphatidylglycerophosphate (dioctadecanoyl, n-C18:0) → Phosphatidylglycerol (dioctadecanoyl, n-C18:0) + Phosphate  (cytosol)

29. Phosphatidylserine syntase (n-C18:0), EC 2.7.8.8
   CDP-1,2-dioctadecanoylglycerol + L-Serine → CMP + H+ + Phosphatidylserine (dioctadecanoyl, n-C18:0)  (cytosol)
   Genes: WP_089022612.1 or WP_089022846.1

30. Phosphatidylserine decarboxylase (n-C18:0), EC 4.1.1.65
   H+ + Phosphatidylserine (dioctadecanoyl, n-C18:0) → CO2 + Phosphatidylethanolamine (dioctadecanoyl, n-C18:0)  (cytosol)
   Genes: WP_089022494.1

31. Lysophospholipase L2 (2-acylglycerophosphoethanolamine, n-C12:0)
   2-Acyl-sn-glycero-3-phosphoethanolamine (n-C12:0) + H2O → Dodecanoate (n-C12:0) + Sn-Glycero-3-phosphoethanolamine + H+  (cytosol)

32. Glycerophosphodiester phosphodiesterase (Glycerophosphoethanolamine), EC 3.1.4.46
   Sn-Glycero-3-phosphoethanolamine + H2O → Ethanolamine + Glycerol 3-phosphate + H+  (cytosol)
   Genes: WP_089023402.1

33. Glycerol-3-phosphate acyltransferase (C12:0), EC 2.3.1.15
   Dodecanoyl-ACP (n-C12:0ACP) + Glycerol 3-phosphate → 1-dodecanoyl-sn-glycerol 3-phosphate + Acyl carrier protein  (cytosol)
   Genes: WP_089023166.1

34. 1-tetradecanoyl-sn-glycerol 3-phosphate O-acyltransferase (n-C12:0), EC 2.3.1.51
   1-dodecanoyl-sn-glycerol 3-phosphate + Dodecanoyl-ACP (n-C12:0ACP) → Acyl carrier protein + 1,2-didodecanoyl-sn-glycerol 3-phosphate  (cytosol)

35. Glycerol-3-phosphate acyltransferase (C14:0), EC 2.3.1.15
   Glycerol 3-phosphate + Myristoyl-ACP (n-C14:0ACP) → 1-tetradecanoyl-sn-glycerol 3-phosphate + Acyl carrier protein  (cytosol)
   Genes: WP_089023166.1

36. 1-tetradecanoyl-sn-glycerol 3-phosphate O-acyltransferase (n-C14:0), EC 2.3.1.51
   1-tetradecanoyl-sn-glycerol 3-phosphate + Myristoyl-ACP (n-C14:0ACP) → Acyl carrier protein + 1,2-ditetradecanoyl-sn-glycerol 3-phosphate  (cytosol)

37. Glycerol-3-phosphate acyltransferase (C16:0), EC 2.3.1.15
   Glycerol 3-phosphate + Palmitoyl-ACP (n-C16:0ACP) → 1-hexadecanoyl-sn-glycerol 3-phosphate + Acyl carrier protein  (cytosol)
   Genes: WP_089023166.1 or WP_089024352.1

38. 1-hexadecanoyl-sn-glycerol 3-phosphate O-acyltransferase (n-C16:0), EC 2.3.1.51
   1-hexadecanoyl-sn-glycerol 3-phosphate + Palmitoyl-ACP (n-C16:0ACP) → Acyl carrier protein + 1,2-dihexadecanoyl-sn-glycerol 3-phosphate  (cytosol)
   Genes: WP_089024342.1

39. Glycerol-3-phosphate acyltransferase (C16:1), EC 2.3.1.15
   Glycerol 3-phosphate + Cis-hexadec-9-enoyl-[acyl-carrier protein] (n-C16:1) → 1-hexadec-9-enoyl-sn-glycerol 3-phosphate + Acyl carrier protein  (cytosol)
   Genes: WP_089023166.1 or WP_089024352.1

40. 1-hexadec-7-enoyl-sn-glycerol 3-phosphate O-acyltransferase (n-C16:1), EC 2.3.1.51
   1-hexadec-9-enoyl-sn-glycerol 3-phosphate + Cis-hexadec-9-enoyl-[acyl-carrier protein] (n-C16:1) → Acyl carrier protein + 1,2-dihexadec-9-enoyl-sn-glycerol 3-phosphate  (cytosol)
   Genes: WP_089024342.1

41. Glycerol-3-phosphate acyltransferase (C18:0), EC 2.3.1.15
   Glycerol 3-phosphate + Octadecanoyl-ACP (n-C18:0ACP) → 1-octadecanoyl-sn-glycerol 3-phosphate + Acyl carrier protein  (cytosol)
   Genes: WP_089023166.1 or WP_089024352.1

42. 1-octadecanoyl-sn-glycerol 3-phosphate O-acyltransferase (n-C18:0), EC 2.3.1.51
   1-octadecanoyl-sn-glycerol 3-phosphate + Octadecanoyl-ACP (n-C18:0ACP) → Acyl carrier protein + 1,2-dioctadecanoyl-sn-glycerol 3-phosphate  (cytosol)
   Genes: WP_089024342.1

43. Glycerol-3-phosphate acyltransferase (C18:1), EC 2.3.1.15
   Glycerol 3-phosphate + Cis-octadec-11-enoyl-[acyl-carrier protein] (n-C18:1) → 1-octadec-11-enoyl-sn-glycerol 3-phosphate + Acyl carrier protein  (cytosol)
   Genes: WP_089023166.1 or WP_089024352.1

44. 1-octadec-7-enoyl-sn-glycerol 3-phosphate O-acyltransferase (n-C18:1), EC 2.3.1.51
   1-octadec-11-enoyl-sn-glycerol 3-phosphate + Cis-octadec-11-enoyl-[acyl-carrier protein] (n-C18:1) → Acyl carrier protein + 1,2-dioctadec-11-enoyl-sn-glycerol 3-phosphate  (cytosol)
   Genes: WP_089024342.1

45. CDP-diacylglycerol synthetase (n-C18:1), EC 2.7.7.41
   CTP + H+ + 1,2-dioctadec-11-enoyl-sn-glycerol 3-phosphate → CDP-1,2-dioctadec-11-enoylglycerol + Diphosphate  (cytosol)
   Genes: WP_089023063.1

46. Phosphatidylglycerol synthase (n-C18:1), EC 2.7.8.5
   CDP-1,2-dioctadec-11-enoylglycerol + Glycerol 3-phosphate → CMP + H+ + Phosphatidylglycerophosphate (dioctadec-11-enoyl, n-C18:1)  (cytosol)
   Genes: WP_089023093.1

47. Phosphatidylglycerol phosphate phosphatase (n-C18:1), EC 3.1.3.27
   H2O + Phosphatidylglycerophosphate (dioctadec-11-enoyl, n-C18:1) → Phosphatidylglycerol (dioctadec-11-enoyl, n-C18:1) + Phosphate  (cytosol)

48. Phosphatidate phosphatase (n-C18:1)
   H2O + 1,2-dioctadec-11-enoyl-sn-glycerol 3-phosphate → 1,2-Diacyl-sn-glycerol (dioctadec-11-enoyl, n-C18:1) + Phosphate  (cytosol)

49. Diacylglycerol kinase (n-C18:1)
   1,2-Diacyl-sn-glycerol (dioctadec-11-enoyl, n-C18:1) + ATP → ADP + H+ + 1,2-dioctadec-11-enoyl-sn-glycerol 3-phosphate  (cytosol)
   Genes: WP_089024230.1

50. Glycerol-3-phosphate dehydrogenase (NAD), EC 1.1.1.94
   Glycerol 3-phosphate + NAD+ ⇌ Dihydroxyacetone phosphate + H+ + NADH  (cytosol)
   Genes: WP_089024353.1

51. Lysophospholipase L2 (2-acylglycerophosphoethanolamine, n-C14:0)
   2-Acyl-sn-glycero-3-phosphoethanolamine (n-C14:0) + H2O → Sn-Glycero-3-phosphoethanolamine + H+ + Tetradecanoate (n-C14:0)  (cytosol)

52. Lysophospholipase L2 (2-acylglycerophosphoethanolamine, n-C16:0), EC 3.1.1.5
   2-Acyl-sn-glycero-3-phosphoethanolamine (n-C16:0) + H2O → Sn-Glycero-3-phosphoethanolamine + H+ + Hexadecanoate (n-C16:0)  (cytosol)

53. Lysophospholipase L2 (2-acylglycerophosphoethanolamine, n-C16:1)
   2-Acyl-sn-glycero-3-phosphoethanolamine (n-C16:1) + H2O → Sn-Glycero-3-phosphoethanolamine + H+ + Hexadecenoate (n-C16:1)  (cytosol)

54. Lysophospholipase L2 (2-acylglycerophosphoethanolamine, n-C18:0), EC 3.1.1.5
   2-Acyl-sn-glycero-3-phosphoethanolamine (n-C18:0) + H2O → Sn-Glycero-3-phosphoethanolamine + H+ + Octadecanoate (n-C18:0)  (cytosol)

55. Lysophospholipase L2 (2-acylglycerophosphoglycerol, n-C18:1)
   2-Acyl-sn-glycero-3-phosphoglycerol (n-C18:1) + H2O → Glycerophosphoglycerol + H+ + Octadecenoate (n-C18:1)  (cytosol)

56. Glycerophosphodiester phosphodiesterase (Glycerophosphoglycerol), EC 3.1.4.46
   Glycerophosphoglycerol + H2O → Glycerol + Glycerol 3-phosphate + H+  (cytosol)
   Genes: WP_089023402.1

57. Phospholipase A1 (phosphatidylethanolamine, n-C12:0) (periplasm)
   H2O + Phosphatidylethanolamine (didodecanoyl, n-C12:0) → 2-Acyl-sn-glycero-3-phosphoethanolamine (n-C12:0) + Dodecanoate (n-C12:0) + H+  (periplasm)

58. Phospholipase A1 (phosphatidylethanolamine, n-C14:0) (periplasm)
   H2O + Phosphatidylethanolamine (ditetradecanoyl, n-C14:0) → 2-Acyl-sn-glycero-3-phosphoethanolamine (n-C14:0) + H+ + Tetradecanoate (n-C14:0)  (periplasm)

59. Phospholipase A1 (phosphatidylethanolamine, n-C16:1) (periplasm)
   H2O + Phosphatidylethanolamine (dihexadec-9enoyl, n-C16:1) → 2-Acyl-sn-glycero-3-phosphoethanolamine (n-C16:1) + H+ + Hexadecenoate (n-C16:1)  (periplasm)

60. Phospholipase A1 (phosphatidylglycerol, n-C18:1) (periplasm)
   H2O + Phosphatidylglycerol (dioctadec-11-enoyl, n-C18:1) → 2-Acyl-sn-glycero-3-phosphoglycerol (n-C18:1) + H+ + Octadecenoate (n-C18:1)  (periplasm)

61. Sulfite reductase
   5 H+ + 3 NADH + Sulfite → 3 H2O + Hydrogen sulfide + 3 NAD+  (cytosol)

62. Cardiolipin hydrolase (periplasm, n-C12:0)
   Cardiolipin (tetradodecanoyl, n-C12:0) + H2O → H+ + 1,2-didodecanoyl-sn-glycerol 3-phosphate + Phosphatidylglycerol (didodecanoyl, n-C12:0)  (periplasm)

63. Phosphatidate phosphatase (periplasmic, n-C12:0)
   H2O + 1,2-didodecanoyl-sn-glycerol 3-phosphate → 1,2-Diacyl-sn-glycerol (didodecanoyl, n-C12:0) + Phosphate  (periplasm)

64. Cardiolipin synthase (periplasmic, n-C12:0)
   2 Phosphatidylglycerol (didodecanoyl, n-C12:0) ⇌ Cardiolipin (tetradodecanoyl, n-C12:0) + Glycerol  (periplasm)

65. Cardiolipin synthase (periplasmic, n-C14:0)
   2 Phosphatidylglycerol (ditetradecanoyl, n-C14:0) ⇌ Cardiolipin (tetratetradecanoyl, n-C14:0) + Glycerol  (periplasm)

66. Cardiolipin hydrolase (periplasm, n-C14:0)
   Cardiolipin (tetratetradecanoyl, n-C14:0) + H2O → H+ + 1,2-ditetradecanoyl-sn-glycerol 3-phosphate + Phosphatidylglycerol (ditetradecanoyl, n-C14:0)  (periplasm)

67. Phosphatidate phosphatase (periplasmic, n-C14:0)
   H2O + 1,2-ditetradecanoyl-sn-glycerol 3-phosphate → 1,2-Diacyl-sn-glycerol (ditetradecanoyl, n-C14:0) + Phosphate  (periplasm)

68. Cardiolipin synthase (periplasmic, n-C16:0)
   2 Phosphatidylglycerol (dihexadecanoyl, n-C16:0) ⇌ Cardiolipin (tetrahexadecanoyl, n-C16:0) + Glycerol  (periplasm)

69. Cardiolipin hydrolase (periplasm, n-C16:0)
   Cardiolipin (tetrahexadecanoyl, n-C16:0) + H2O → H+ + 1,2-dihexadecanoyl-sn-glycerol 3-phosphate + Phosphatidylglycerol (dihexadecanoyl, n-C16:0)  (periplasm)

70. Phosphatidate phosphatase (periplasmic, n-C16:0), EC 3.1.3.4
   H2O + 1,2-dihexadecanoyl-sn-glycerol 3-phosphate → 1,2-Diacyl-sn-glycerol (dihexadecanoyl, n-C16:0) + Phosphate  (periplasm)

71. Cardiolipin synthase (periplasmic, n-C16:1)
   2 Phosphatidylglycerol (dihexadec-9-enoyl, n-C16:1) ⇌ Cardiolipin (tetrahexadec-9-enoyl, n-C16:1) + Glycerol  (periplasm)

72. Cardiolipin hydrolase (periplasm, n-C16:1)
   Cardiolipin (tetrahexadec-9-enoyl, n-C16:1) + H2O → H+ + 1,2-dihexadec-9-enoyl-sn-glycerol 3-phosphate + Phosphatidylglycerol (dihexadec-9-enoyl, n-C16:1)  (periplasm)

73. Phosphatidate phosphatase (periplasmic, n-C16:1)
   H2O + 1,2-dihexadec-9-enoyl-sn-glycerol 3-phosphate → 1,2-Diacyl-sn-glycerol (dihexadec-9-enoyl, n-C16:1) + Phosphate  (periplasm)

74. Cardiolipin synthase (periplasmic, n-C18:0)
   2 Phosphatidylglycerol (dioctadecanoyl, n-C18:0) ⇌ Cardiolipin (tetraoctadecanoyl, n-C18:0) + Glycerol  (periplasm)

75. Cardiolipin hydrolase (periplasm, n-C18:0)
   Cardiolipin (tetraoctadecanoyl, n-C18:0) + H2O → H+ + 1,2-dioctadecanoyl-sn-glycerol 3-phosphate + Phosphatidylglycerol (dioctadecanoyl, n-C18:0)  (periplasm)

76. Phosphatidate phosphatase (periplasmic, n-C18:0)
   H2O + 1,2-dioctadecanoyl-sn-glycerol 3-phosphate → 1,2-Diacyl-sn-glycerol (dioctadecanoyl, n-C18:0) + Phosphate  (periplasm)

Genes: WP_089024342.1, WP_089024230.1, WP_089023063.1, WP_089023166.1, WP_089024352.1, WP_089024353.1, WP_089023402.1, WP_089023093.1, WP_089022494.1, WP_089022612.1, WP_089022846.1

Subsystem: Glycerophospholipid metabolism